# Protein modification > lipidation > Cys-linked prenylation > farnesylcysteine recycling > farnesol dehydrogenase (FLDH)

Organism: Zea mays
Source: MapMan bin assignment (MapMan store resource 537)

Genes assigned to this bin (1):
- LOC100272889 (dihydroflavonol-4-reductase)

Identifier: 18.3.2.2.2
Parent bin: Protein modification > lipidation > Cys-linked prenylation > farnesylcysteine recycling
